AGORA2 Streptococcus danieliae NM51 B2 22: Peptide metabolism
Organism: Streptococcus danieliae NM51 B2 22
18 reactions and 3 genes.

reaction | equation | compartment | EC | gene rule | PMID
Hydrolysis of L-alanyl-L-aspartate | L-alanyl-L-aspartate + H2O ⇌ L-alanine + L-aspartate | cytosol | 3.4.11.23 | (Streptococcus_danieliae_NM51_B2_22.RAST.CDS.591 or Streptococcus_danieliae_NM51_B2_22.RAST.CDS.1335) or Streptococcus_danieliae_NM51_B2_22.RAST.CDS.1674 | -
Hydrolysis of L-alanyl-L-glutamine | L-alanyl-L-glutamine + H2O ⇌ L-alanine + L-glutamine | cytosol | 3.4.11.23 | (Streptococcus_danieliae_NM51_B2_22.RAST.CDS.1335 or Streptococcus_danieliae_NM51_B2_22.RAST.CDS.591) or Streptococcus_danieliae_NM51_B2_22.RAST.CDS.1674 | -
Hydrolysis of L-alanyl-L-glutamate | L-alanyl-L-glutamate + H2O ⇌ L-alanine + L-glutamate | cytosol | 3.4.11.23 | (Streptococcus_danieliae_NM51_B2_22.RAST.CDS.591 or Streptococcus_danieliae_NM51_B2_22.RAST.CDS.1335) or Streptococcus_danieliae_NM51_B2_22.RAST.CDS.1674 | -
Hydrolysis of L-alanylglycine | L-alanylglycine + H2O ⇌ L-alanine + Glycine | cytosol | 3.4.11.23 | (Streptococcus_danieliae_NM51_B2_22.RAST.CDS.1335 or Streptococcus_danieliae_NM51_B2_22.RAST.CDS.591) or Streptococcus_danieliae_NM51_B2_22.RAST.CDS.1674 | -
Hydrolysis of L-alanyl-L-histidine | L-alanyl-L-histidine + H2O ⇌ L-alanine + L-histidine | cytosol | 3.4.11.23 | (Streptococcus_danieliae_NM51_B2_22.RAST.CDS.1335 or Streptococcus_danieliae_NM51_B2_22.RAST.CDS.591) or Streptococcus_danieliae_NM51_B2_22.RAST.CDS.1674 | -
Hydrolysis of L-alanyl-L-leucine | L-alanyl-L-leucine + H2O ⇌ L-alanine + L-leucine | cytosol | 3.4.11.23 | (Streptococcus_danieliae_NM51_B2_22.RAST.CDS.591 or Streptococcus_danieliae_NM51_B2_22.RAST.CDS.1335) or Streptococcus_danieliae_NM51_B2_22.RAST.CDS.1674 | -
Hydrolysis of L-alanyl-L-threonine | L-alanyl-L-threonine + H2O ⇌ L-alanine + L-threonine | cytosol | 3.4.11.23 | (Streptococcus_danieliae_NM51_B2_22.RAST.CDS.1335 or Streptococcus_danieliae_NM51_B2_22.RAST.CDS.591) or Streptococcus_danieliae_NM51_B2_22.RAST.CDS.1674 | -
Hydrolysis of L-methionyl-L-alanine | H2O + L-methionyl-L-alanine ⇌ L-alanine + L-methionine | cytosol | 3.4.11.23 | (Streptococcus_danieliae_NM51_B2_22.RAST.CDS.1335 or Streptococcus_danieliae_NM51_B2_22.RAST.CDS.591) or Streptococcus_danieliae_NM51_B2_22.RAST.CDS.1674 | -
Hydrolysis of Glycyl-L-methionine | Glycyl-L-methionine + H2O ⇌ Glycine + L-methionine | cytosol | 3.4.11.23 | (Streptococcus_danieliae_NM51_B2_22.RAST.CDS.1335 or Streptococcus_danieliae_NM51_B2_22.RAST.CDS.591) or Streptococcus_danieliae_NM51_B2_22.RAST.CDS.1674 | -
Hydrolysis of Glycyl-L-asparagine | Glycyl-L-asparagine + H2O ⇌ L-asparagine + Glycine | cytosol | 3.4.11.23 | (Streptococcus_danieliae_NM51_B2_22.RAST.CDS.1335 or Streptococcus_danieliae_NM51_B2_22.RAST.CDS.591) or Streptococcus_danieliae_NM51_B2_22.RAST.CDS.1674 | -
Hydrolysis of Glycyl-L-aspartate | Glycyl-L-aspartate + H2O ⇌ L-aspartate + Glycine | cytosol | 3.4.11.23 | (Streptococcus_danieliae_NM51_B2_22.RAST.CDS.591 or Streptococcus_danieliae_NM51_B2_22.RAST.CDS.1335) or Streptococcus_danieliae_NM51_B2_22.RAST.CDS.1674 | -
Hydrolysis of Glycyl-L-glutamine | Glycyl-L-glutamine + H2O ⇌ L-glutamine + Glycine | cytosol | 3.4.11.23 | (Streptococcus_danieliae_NM51_B2_22.RAST.CDS.591 or Streptococcus_danieliae_NM51_B2_22.RAST.CDS.1335) or Streptococcus_danieliae_NM51_B2_22.RAST.CDS.1674 | -
Hydrolysis of Glycyl-L-glutamate | Glycyl-L-glutamate + H2O ⇌ L-glutamate + Glycine | cytosol | 3.4.11.23 | (Streptococcus_danieliae_NM51_B2_22.RAST.CDS.1335 or Streptococcus_danieliae_NM51_B2_22.RAST.CDS.591) or Streptococcus_danieliae_NM51_B2_22.RAST.CDS.1674 | -
Hydrolysis of Glycylleucine | Glycylleucine + H2O ⇌ Glycine + L-leucine | cytosol | 3.4.11.2 | (Streptococcus_danieliae_NM51_B2_22.RAST.CDS.1335 or Streptococcus_danieliae_NM51_B2_22.RAST.CDS.591) or Streptococcus_danieliae_NM51_B2_22.RAST.CDS.1674 | -
Hydrolysis of Glycylphenylalanine | Glycylphenylalanine + H2O ⇌ Glycine + L-phenylalanine | cytosol | 3.4.11.2 | (Streptococcus_danieliae_NM51_B2_22.RAST.CDS.591 or Streptococcus_danieliae_NM51_B2_22.RAST.CDS.1335) or Streptococcus_danieliae_NM51_B2_22.RAST.CDS.1674 | -
Hydrolysis of Prolylglycine | Glycylproline + H2O ⇌ Glycine + L-proline | cytosol | 3.4.13.18 | (Streptococcus_danieliae_NM51_B2_22.RAST.CDS.1335 or Streptococcus_danieliae_NM51_B2_22.RAST.CDS.591) or Streptococcus_danieliae_NM51_B2_22.RAST.CDS.1674 | -
Hydrolysis of Glycyl-L-tyrosine | Glycyl-L-tyrosine + H2O ⇌ Glycine + L-tyrosine | cytosol | 3.4.11.23 | (Streptococcus_danieliae_NM51_B2_22.RAST.CDS.1335 or Streptococcus_danieliae_NM51_B2_22.RAST.CDS.591) or Streptococcus_danieliae_NM51_B2_22.RAST.CDS.1674 | -
Gly-Cys aminopeptidase | Gly-Cys + H2O → L-cysteine + Glycine | cytosol | - | (Streptococcus_danieliae_NM51_B2_22.RAST.CDS.591 or Streptococcus_danieliae_NM51_B2_22.RAST.CDS.1335) or Streptococcus_danieliae_NM51_B2_22.RAST.CDS.1674 | -

Genes: Streptococcus_danieliae_NM51_B2_22.RAST.CDS.591, Streptococcus_danieliae_NM51_B2_22.RAST.CDS.1335, Streptococcus_danieliae_NM51_B2_22.RAST.CDS.1674